MapMan bin: DNA damage response > base excision repair (BER) > DNA repair protein (XRCC1)
Species: Beta vulgaris
Database: MapMan bin assignment (PLAZA 5.0)
Identifier: 14.5.7
Parent bin: DNA damage response > base excision repair (BER)

Genes assigned to this bin (1):
- EL10Ac9g21988
